KBase model GCF_000015105.1, a genome-scale metabolic model of Candidatus Ruthia magnifica str. Cm (Calyptogena magnifica): subsystems with one or two reactions
The model file names no subsystems; reactions are grouped by the subsystem or pathway that their identifiers have in BiGG, VMH, KEGG or MetaCyc, so a group may be only a fragment of its pathway.

Methane metabolism
1. ATP:D-fructose-6-phosphate 1-phosphotransferase (rxn00545_c0), EC 2.7.1.11
   ATP + D-fructose-6-phosphate ⇌ ADP + H+ + D-fructose-1,6-bisphosphate  (cytosol)
   Genes: RMAG_RS00515
2. D-fructose-1,6-bisphosphate D-glyceraldehyde-3-phosphate-lyase (glycerone-phosphate-forming) (rxn00786_c0), EC 4.1.2.13
   D-fructose-1,6-bisphosphate ⇌ Glycerone-phosphate + Glyceraldehyde3-phosphate  (cytosol)
   Genes: RMAG_RS00380

superpathway of (Kdo)2-lipid A biosynthesis
1. D-arabinose-5-phosphate aldose-ketose-isomerase (rxn01117_c0), EC 5.3.1.13
   D-Arabinose5-phosphate ⇌ D-Ribulose5-phosphate  (cytosol)
   Genes: RMAG_RS00845

(aminomethyl)phosphonate degradation
1. diphosphate phosphohydrolase (rxn00001_c0), EC 3.6.1.1
   H2O + PPi → 2 Phosphate + H+  (cytosol)
   Genes: RMAG_RS01830

Transport, Vacuolar
1. H2Ot5 (rxn05319_c0)
   H2O [cytosol] → H2O [extracellular space]

Inositol phosphate metabolism
1. 1D-myo-Inositol 1-phosphate phosphohydrolase (rxn00881_c0), EC 3.1.3.25
   H2O + Inositol 1-phosphate → Phosphate + L-Inositol  (cytosol)
   Genes: RMAG_RS02460
2. 1D-myo-Inositol 4-phosphate phosphohydrolase (rxn00882_c0), EC 3.1.3.25
   H2O + Inositol 4-phosphate → Phosphate + L-Inositol  (cytosol)
   Genes: RMAG_RS02460

Purine and Pyrimidine Biosynthesis
1. dihydroorotic acid (menaquinone-8) (rxn08336_c0), EC 1.3.3.1
   S-Dihydroorotate + Menaquinone 8 → Orotate + Menaquinol 8  (cytosol)
   Genes: RMAG_RS01195 and RMAG_RS00040

Sulfur metabolism
1. AMP,sulfite:acceptor oxidoreductase (adenosine-5'-phosphosulfate-forming) (rxn11934_c0), EC 1.8.99.2
   APS + FADH2 → FAD + AMP + 2 H+ + Sulfite  (cytosol)
   Genes: RMAG_RS00475 and RMAG_RS00480

Teichoic acid biosynthesis
1. trans-hexaprenyltranstransferase (rxn03891_c0), EC 2.5.1.-, 2.5.1.30
   Isopentenyldiphosphate + all-trans-Hexaprenyl diphosphate → PPi + H+ + all-trans-Heptaprenyl diphosphate  (cytosol)
   Genes: RMAG_RS01865

superpathway of phospholipid biosynthesis I (bacteria)
1. acyl-CoA:sn-glycerol-3-phosphate 1-O-acyltransferase (rxn10204_c0), EC 2.3.1.15
   Glycerol-3-phosphate + strcoa → CoA + 1-octadecanoyl-sn-glycerol 3-phosphate  (cytosol)
   Genes: RMAG_RS04760 and RMAG_RS02425

Peptidoglycan Metabolism
1. Undecaprenyl-diphospho-N-acetylmuramoyl-(N-acetylglucosamine)- (rxn03406_c0), EC 6.3.1.2
   ATP + NH3 + Undecaprenyl-diphospho-N-acetylmuramoyl-(N-acetylglucosamine)-L-alanyl-D-glutamyl-L-lysyl-D-alanyl-D-alanine → ADP + Phosphate + H+ + Undecaprenyl-diphospho-N-acetylmuramoyl-(N-acetylglucosamine)-L-alanyl-D-glutaminyl-L-lysyl-D-alanyl-D-alanine  (cytosol)
   Genes: RMAG_RS02495

Pentose and glucuronate interconversions
1. UTP:alpha-D-glucose-1-phosphate uridylyltransferase (rxn00213_c0), EC 2.7.7.9
   UTP + Glucose-1-phosphate ⇌ PPi + UDP-glucose  (cytosol)
   Genes: RMAG_RS04395

Galactose metabolism
1. ATP:D-tagatose-6-phosphate 1-phosphotransferase (rxn02314_c0), EC 2.7.1.11, 2.7.1.144, 2.7.1.56
   ATP + D-Tagatose 6-phosphate ⇌ ADP + H+ + D-Tagatose 1,6-biphosphate  (cytosol)
   Genes: RMAG_RS00515
2. UDPglucose 4-epimerase (rxn00214_c0), EC 5.1.3.2
   UDP-glucose ⇌ UDP-galactose  (cytosol)
   Genes: RMAG_RS05455

superpathway of chorismate metabolism
1. GTP 7,8-8,9-dihydrolase (rxn00299_c0), EC 3.5.4.16
   H2O + GTP → Formate + H+ + 7,8-Dihydroneopterin 3'-triphosphate  (cytosol)
   Genes: RMAG_RS01555
2. 1,4-dihydroxy-2-naphthoate octaprenyltransferase (rxn08333_c0), EC 2.5.1.74
   1-4-Dihydroxy-2-naphthoate + Farnesylfarnesylgeraniol → CO2 + PPi + 2-Demethylmenaquinol 8  (cytosol)

Lysine degradation
1. 6-Amino-2-oxohexanoate cyclation (rxn02916_c0)
   2-Oxo-6-aminocaproate → H2O + H+ + delta1-Piperideine-2-carboxylate  (cytosol)
2. L-Lysine 2,3-aminomutase (rxn00321_c0), EC 5.4.3.2
   L-Lysine ⇌ L-beta-Lysine  (cytosol)
   Genes: RMAG_RS01650

Citric Acid Cycle
1. fumarate reductase (rxn08527_c0), EC 1.3.99.1
   Fumarate + Menaquinol 8 ⇌ Succinate + Menaquinone 8  (cytosol)
   Genes: RMAG_RS04060 or RMAG_RS04060
2. fumarate reductase (rxn08528_c0), EC 1.3.99.1
   Fumarate + 2-Demethylmenaquinol 8 ⇌ Succinate + 2-Demethylmenaquinone 8  (cytosol)
   Genes: RMAG_RS04060 or RMAG_RS04060

Oxidoreduction of electron transfer metabolites
1. NADH dehydrogenase (ubiquinone-8 & 3.5 protons) (rxn10122_c0), EC 1.6.5.3
   NADH [cytosol] + 4.5 H+ [cytosol] + Ubiquinone-8 [cytosol] ⇌ NAD [cytosol] + 3.5 H+ [extracellular space] + Ubiquinol-8 [cytosol]
   Genes: RMAG_RS01230 and RMAG_RS01235 and RMAG_RS01270 and RMAG_RS01275 and RMAG_RS01225 and RMAG_RS01280 and RMAG_RS01245 and RMAG_RS01260 and RMAG_RS01250 and RMAG_RS01240 and RMAG_RS01285 and RMAG_RS01255 and RMAG_RS01265 and RMAG_RS01220

rubber biosynthesis
1. Farnesyl diphosphate:Isopentenyl diphosphate farnesyl cistransferase (rxn03843_c0), EC 2.5.1.-
   Isopentenyldiphosphate + Farnesyldiphosphate → PPi + H+ + trans,trans,cis-Geranylgeranyl diphosphate  (cytosol)
   Genes: RMAG_RS00145

D-Glutamine and D-glutamate metabolism
1. UDP-N-acetylmuramate:L-alanine ligase (ADP-forming) (rxn02286_c0), EC 6.3.2.8
   ATP + L-Alanine + UDP-MurNAc → ADP + Phosphate + H+ + UDP-N-acetylmuramoyl-L-alanine  (cytosol)
   Genes: RMAG_RS03740
2. UDP-N-acetylmuramoyl-L-alanine:D-glutamate ligase(ADP-forming) (rxn02008_c0), EC 6.3.2.9
   ATP + D-Glutamate + UDP-N-acetylmuramoyl-L-alanine → ADP + Phosphate + H+ + UDP-N-acetylmuramoyl-L-alanyl-D-glutamate  (cytosol)
   Genes: RMAG_RS03785

ATP biosynthesis
1. F(1)-ATPase (rxn10042_c0), EC 3.6.3.14, 7.1.2.2
   ADP [cytosol] + Phosphate [cytosol] + 4 H+ [extracellular space] ⇌ H2O [cytosol] + ATP [cytosol] + 3 H+ [cytosol]
   Genes: RMAG_RS05230 and RMAG_RS05225 and RMAG_RS05245 and RMAG_RS05240 and RMAG_RS05235

adenosylcobalamin biosynthesis II (aerobic)
1. S-adenosyl-L-methionine:uroporphyrinogen-III C-methyltransferase (rxn05005_c0), EC 2.1.1.107
   S-Adenosyl-L-methionine + UroporphyrinogenIII ⇌ S-Adenosyl-homocysteine + H+ + Precorrin 1  (cytosol)
   Genes: RMAG_RS01395
2. S-adenosyl-L-methionine:precorrin-1 C-methyltransferase (rxn05006_c0), EC 2.1.1.107
   S-Adenosyl-L-methionine + Precorrin 1 ⇌ S-Adenosyl-homocysteine + Precorrin 2  (cytosol)
   Genes: RMAG_RS01395

aerobic respiration I (cytochrome c)
1. dihydronicotinamide adenine dinucleotide-coenzyme Q reductase (rxn08975_c0), EC 1.6.5.2, 1.6.5.3, 1.6.5.9
   NADH + H+ + Ubiquinone-8 → NAD + Ubiquinol-8  (cytosol)
   Genes: RMAG_RS01155
2. fumarate reductase complex (i.e. FRD, involved in anaerobic respiration, repressed in aerobic respiration) (rxn09272_c0), EC 1.3.5.1, 1.3.99.1
   Succinate + Ubiquinone-8 ⇌ Fumarate + Ubiquinol-8  (cytosol)
   Genes: RMAG_RS04060 or RMAG_RS04060

ophiobolin F biosynthesis
1. geranylgeranyl-diphosphate:isopentenyl-diphosphate transtransferase (rxn05287_c0), EC 2.5.1.81
   Isopentenyldiphosphate + Geranylgeranyl diphosphate → PPi + H+ + pendp  (cytosol)
   Genes: RMAG_RS01865

Quinone Biosynthesis
1. PPTT (rxn03892_c0), EC 2.5.1.-, 2.5.1.33
   Isopentenyldiphosphate + pendp → PPi + H+ + all-trans-Hexaprenyl diphosphate  (cytosol)
   Genes: RMAG_RS01865

beta-Alanine metabolism
1. L-aspartate 1-carboxy-lyase (beta-alanine-forming) (rxn00346_c0), EC 4.1.1.11, 4.1.1.15
   L-Aspartate + H+ → CO2 + beta-Alanine  (cytosol)
   Genes: RMAG_RS04205
2. (R)-Pantoate:beta-alanine ligase (AMP-forming) (rxn01791_c0), EC 6.3.2.1
   ATP + beta-Alanine + Pantoate → PPi + AMP + 2 H+ + PAN  (cytosol)
   Genes: RMAG_RS02090

Carbon fixation pathways in prokaryotes
1. Succinate:(acceptor) oxidoreductase (rxn00288_c0), EC 1.3.99.1
   Fumarate + FADH2 → FAD + Succinate + H+  (cytosol)
   Genes: RMAG_RS04060

Channel-type facilitator
1. potassium transport out via proton antiport (rxn05596_c0), EC 2.A.37.-.-
   H+ [extracellular space] + K+ [cytosol] ⇌ H+ [cytosol] + K+ [extracellular space]
   Genes: RMAG_RS01855 or RMAG_RS01850

Nucleotide Metabolism
1. adenylate kinase (Inorganic triphosphate) (rxn10052_c0)
   AMP + Triphosphate ⇌ ADP + PPi  (cytosol)
   Genes: RMAG_RS00510

superpathway of histidine, purine, and pyrimidine biosynthesis
1. (S)-dihydroorotate:quinone oxidoreductase (rxn08335_c0), EC 1.3.3.1, 1.3.5.2
   S-Dihydroorotate + Ubiquinone-8 → Orotate + Ubiquinol-8  (cytosol)
   Genes: RMAG_RS01195 and RMAG_RS00040

sedoheptulose bisphosphate bypass
1. ATP:Sedoheptulose 7-phosphate 1-phosphotransferase (rxn01343_c0), EC 2.7.1.11
   ATP + Sedoheptulose7-phosphate ⇌ ADP + H+ + Sedoheptulose 1,7-bisphosphate  (cytosol)
   Genes: RMAG_RS00515

Phenylalanine metabolism
1. L-Phenylalanine:2-oxoglutarate aminotransferase (rxn00493_c0), EC 2.6.1.1, 2.6.1.5, 2.6.1.57
   2-Oxoglutarate + L-Phenylalanine ⇌ L-Glutamate + Phenylpyruvate  (cytosol)
   Genes: RMAG_RS04735 and RMAG_RS03125

L-leucine degradation I
1. 4-methyl-2-oxopentanoate:NAD+ oxidoreductase (CoA-mehtylpropanoylating) (rxn01207_c0), EC 1.2.1.25
   NAD + CoA + 4MOP → NADH + CO2 + Isovaleryl-CoA  (cytosol)

L-lysine biosynthesis I
1. L-Aspartate-4-semialdehyde hydro-lyase (adding pyruvate and cyclizing) (rxn01644_c0), EC 4.2.1.52
   Pyruvate + L-Aspartate4-semialdehyde → 2 H2O + H+ + Dihydrodipicolinate  (cytosol)

Fatty Acid Degradation
1. fatty acid oxidation (double bonds on even num. carbon), peroxisomal (rxn09472_c0)
   6 NADH + NADP + 7 Acetyl-CoA + 6 H2O2 + 6 H+ → 6 H2O + 6 NAD + NADPH + 6 O2 + 6 CoA + Tetradecenoyl-CoA  (cytosol)

Transport, Inner Membrane
1. manganese transport in via proton symport (rxn05618_c0), EC 2.A.55.-.-
   Mn2+ [extracellular space] + H+ [extracellular space] → Mn2+ [cytosol] + H+ [cytosol]
2. D-glucose transport via PEP:Pyr PTS (rxn05226_c0)
   D-Glucose [extracellular space] + Phosphoenolpyruvate [cytosol] → Pyruvate [cytosol] + D-glucose-6-phosphate [cytosol]

Toluene degradation
1. 4-Hydroxybenzaldehyde:NADP+ oxidoreductase (rxn00958_c0), EC 1.2.1.7
   H2O + NADP + p-Hydroxybenzaldehyde → NADPH + 2 H+ + 4-Hydroxybenzoate  (cytosol)

Valine, leucine, and isoleucine metabolism
1. 3-isopropylmalate dehydrogenase (rxn13022_c0)
   NAD + 2-Isopropylmalate → NADH + CO2 + 4MOP  (cytosol)

Fatty acid synthesis
1. Fatty acid biosynthesis (n-C18:0) (rxn10954_c0)
   16 NADPH + 15 H+ + Acetoacetyl-ACP + 7 Malonyl-acyl-carrierprotein- → 8 H2O + 16 NADP + 7 CO2 + 7 ACP + Octadecanoyl-ACP  (cytosol)

Transport, extracellular
1. calcium transport in/out via proton antiporter (rxn05514_c0), EC 2.A.19.-.-
   Ca2+ [extracellular space] + H+ [cytosol] → Ca2+ [cytosol] + H+ [extracellular space]

Threonine and Lysine Metabolism
1. diaminopimelate dehydrogenase (rxn10484_c0)
   NADPH + NH3 + 2 H+ + tetrahydrodipicolinate → NADP + meso-2,6-Diaminopimelate  (cytosol)

Lipid A-core biosynthesis (E. coli K-12)
1. heptosyltransferase I (LPS core synthesis) (rxn08710_c0), EC 2.4.-.-
   3 H+ + kdo2-lipid a + ADP-L-glycero-D-manno-heptose → ADP + heptosyl-kdo2-lipidA  (cytosol)
2. heptosyltransferase II (LPS core synthesis) (rxn08711_c0), EC 2.-.-.-
   ADP-L-glycero-D-manno-heptose + heptosyl-kdo2-lipidA → ADP + heptosyl-heptosyl-kdo2-lipidA  (cytosol)

L-isoleucine degradation I
1. (S)-3-methyl-2-oxopentanoate:NAD+ 2-oxidoreductase (CoA-methylbutanoylating) (rxn02269_c0), EC 1.2.1.-, 1.2.1.25
   NAD + CoA + 3MOP → NADH + CO2 + 2-Methylbutyryl-CoA  (cytosol)

Glycerolipid metabolism
1. ATP:glycerol 3-phosphotransferase (rxn00615_c0), EC 2.7.1.30
   ATP + Glycerol → ADP + H+ + Glycerol-3-phosphate  (cytosol)